# Protein homeostasis > ubiquitin-proteasome system > ubiquitin-fold protein conjugation > Cullin-based ubiquitylation complexes > CUL3-BTB E3 ubiquitin ligase complexes > BTB/POZ substrate adaptor activities > substrate adaptor (BPM)

Organism: Zea mays
Source: MapMan bin assignment (PLAZA 5.0)

Genes assigned to this bin (6):
- LOC100273191 (uncharacterized LOC100273191)
- LOC100274226 (BTB/POZ and MATH domain-containing protein 3)
- LOC100284563 (uncharacterized LOC100284563)
- LOC100272403 (BTB/POZ and MATH domain-containing protein 2)
- LOC100191618 (uncharacterized LOC100191618)
- LOC100272712 (uncharacterized LOC100272712)

Identifier: 19.2.2.8.2.2.6
Parent bin: Protein homeostasis > ubiquitin-proteasome system > ubiquitin-fold protein conjugation > Cullin-based ubiquitylation complexes > CUL3-BTB E3 ubiquitin ligase complexes > BTB/POZ substrate adaptor activities
